Gemmobacter-aquarius (paromita98/RECONSTRUCTION-OF-GENOME-SCALE-METABOLIC-MODEL): PWY-8184
Organism: Paragemmobacter aquarius
4 reactions and 1 gene.

- 2-Oxoglutarate + L-Leucine <-> L-Glutamate + 4MOP in the cytosol. L-Leucine:2-oxoglutarate aminotransferase (EC 2.6.1.42), encoded by NZ_CP028918_1_3520090_3519260. KEGG R01090; MetaNetX MNXR96229.
- 2-Oxoglutarate + L-Valine <-> L-Glutamate + 3-Methyl-2-oxobutanoate in the cytosol. L-Valine:2-oxoglutarate aminotransferase (EC 2.6.1.42), encoded by NZ_CP028918_1_3520090_3519260. KEGG R01214; MetaNetX MNXR96230.
- 2-Oxoglutarate + L-Isoleucine <-> L-Glutamate + 3MOP in the cytosol. L-Isoleucine:2-oxoglutarate aminotransferase (EC 2.6.1.42), encoded by NZ_CP028918_1_3520090_3519260. KEGG R02199; MetaNetX MNXR96228.
- CoA + 2-Oxobutyrate + 2 Oxidizedferredoxin -> H+ + CO2 + Propionyl-CoA + 2 Reducedferredoxin in the cytosol. 2-oxobutanoate:ferredoxin 2-oxidoreductase (CoA-propionylating) (EC 1.2.7.1, 1.2.7.2), no gene assigned.